Pentose and glucuronate interconversion in Aureimonas ureilytica

Class: Carbohydrate metabolism. Proteins placed by automatic annotation (unreviewed entries).

Member: mannonate dehydratase (EC 4.2.1.8). Genes: uxuA (NS365_11210, A0A175RPQ6), uxuA (NS365_09780, A0A175RPX1)
  D-mannonate = 2-dehydro-3-deoxy-D-gluconate + H2O [RHEA:20097]
Member: glucuronate isomerase (EC 5.3.1.12). Genes: uxaC (NS365_11220, A0A175RRW9)
  aldehydo-D-galacturonate = keto-D-tagaturonate [RHEA:27702]
  D-glucuronate = D-fructuronate [RHEA:13049]
